Mismatch repair - Aedoeadaptatus ivorii
KEGG pathway piv03430
Organism: Aedoeadaptatus ivorii (Prokaryotes > Bacteria > other Bacillota > Aedoeadaptatus)
Genes are placed on KEGG's reference pathway by orthology. The organism may not use every step.
Class: Genetic Information Processing > Replication and repair

[Genes]
* mutS (NCTC13079_00826): DNA mismatch repair protein mutS [K03555]
* mutS2 (NCTC13079_00991): MutS2 protein [K07456]
* mutL (NCTC13079_00825): DNA mismatch repair protein mutL [K03572]
* pcrA_2 (NCTC13079_00957): ATP-dependent DNA helicase pcrA [K03657; EC 5.6.2.4]
* pcrA_1 (NCTC13079_00493): ATP-dependent DNA helicase pcrA [K03657; EC 5.6.2.4]
* xseA (NCTC13079_00738): Exodeoxyribonuclease 7 large subunit [K03601; EC 3.1.11.6]
* NCTC13079_00739: exodeoxyribonuclease VII small subunit [K03602; EC 3.1.11.6]
* recJ (NCTC13079_00852): Single-stranded-DNA-specific exonuclease recJ [K07462; EC 3.1.-.-]
* ssb (NCTC13079_01219): Helix-destabilizing protein [K03111]
* dnaE (NCTC13079_01387): DNA polymerase III subunit alpha [K02337; EC 2.7.7.7]
* polC (NCTC13079_00798): DNA polymerase III polC-type [K03763; EC 2.7.7.7]
* dnaN (NCTC13079_00002): DNA polymerase III subunit beta [K02338; EC 2.7.7.7]
* dnaX (NCTC13079_00611): DNA polymerase III subunit tau [K02343; EC 2.7.7.7]
* NCTC13079_00567: DNA polymerase III subunit delta [K02340; EC 2.7.7.7]
* holB (NCTC13079_01514): DNA polymerase III subunit delta' [K02341; EC 2.7.7.7]
* ligA (NCTC13079_00956): DNA ligase [K01972; EC 6.5.1.2]
